Regulon: Manes.17G050300 targets
Species: Manihot esculenta
Database: PlantRegMap
Method: promoter motif matches that lie in conserved elements or pass the FunTFBS conservation filter

Targets with a functional binding site (FunTFBS) (8):
Manes.01G056000 Manes.01G110600 Manes.01G110700 Manes.04G073500 Manes.05G162100 Manes.08G020600 Manes.10G122700 Manes.S061200

Targets with a motif in a conserved element (55):
Manes.01G159500, Manes.01G208100, Manes.02G016200, Manes.02G079200, Manes.02G163800, Manes.02G180700, Manes.02G198300, Manes.03G020900, Manes.03G199100, Manes.04G131500, Manes.05G008100, Manes.05G018700, Manes.05G040800, Manes.05G108600, Manes.05G125000, Manes.06G030100, Manes.06G050900, Manes.06G058200, Manes.06G098400, Manes.06G098500, Manes.06G121500, Manes.06G131700, Manes.06G143000, Manes.07G063500, Manes.08G057800,
Manes.08G070900, Manes.08G072900, Manes.08G125300, Manes.09G111200, Manes.09G160500, Manes.10G018100, Manes.11G098200, Manes.11G146000, Manes.12G029900, Manes.12G091400, Manes.12G097200, Manes.12G109700, Manes.13G020400, Manes.13G040400, Manes.13G042400, Manes.13G089900, Manes.13G119300, Manes.13G136900, Manes.14G054200, Manes.14G099900, Manes.15G192800, Manes.16G003300, Manes.16G005500, Manes.16G054000, Manes.16G115800,
Manes.17G110800, Manes.18G029600, Manes.18G042600, Manes.18G121000, Manes.S023500
